glycine betaine biosynthesis III (plants) in Laminaria digitata
Subsystem of phaeogem Laminaria digitata MALE, a genome-scale metabolic model of Laminaria digitata. It holds 3 reactions and 11 genes.

- choline + dioxygen + 2 a reduced ferredoxin [iron-sulfur] cluster + 2 H+ -> H2O + 2 an oxidized ferredoxin [iron-sulfur] cluster + betaine aldehyde hydrate in the cytosol. choline monooxygenase, encoded by L_digitata_M_contig27115_2_1 and L_digitata_M_contig126236_2_1 and L_digitata_M_contig97508_1_1.
- betaine aldehyde hydrate <-> betaine aldehyde + H2O in the cytosol. RXN-6268, no gene assigned.
- betaine aldehyde + NAD+ + H2O <-> 2 H+ + glycine betaine + NADH in the cytosol. p-cumic alcohol:NAD+ oxidoreductase, encoded by (L_digitata_M_contig77276_1_1 and L_digitata_M_contig2259_1_1) or (L_digitata_M_contig21192_3_1) or (L_digitata_M_contig76394_1_1) or (L_digitata_M_contig2259_1_1) or (L_digitata_M_contig77276_1_1 and L_digitata_M_contig2259_1_1 and L_digitata_M_contig76394_1_1 and L_digitata_M_contig90547_1_1) or (L_digitata_M_contig124733_1_1) or (L_digitata_M_contig74908_2_1) or (L_digitata_M_contig90547_1_1) or (L_digitata_M_contig77276_1_1 and L_digitata_M_contig2259_1_1 and L_digitata_M_contig76394_1_1) or (L_digitata_M_contig43815_3_1).

Genes: L_digitata_M_contig77276_1_1, L_digitata_M_contig2259_1_1, L_digitata_M_contig21192_3_1, L_digitata_M_contig76394_1_1, L_digitata_M_contig90547_1_1, L_digitata_M_contig124733_1_1, L_digitata_M_contig74908_2_1, L_digitata_M_contig43815_3_1, L_digitata_M_contig27115_2_1, L_digitata_M_contig126236_2_1, L_digitata_M_contig97508_1_1